Organism: Oryza brachyantha
Source: MapMan bin assignment (PLAZA 5.0)

Genes assigned to this bin (3):
- OB09G15700
- LOC102719610 (protein CHAPERONE-LIKE PROTEIN OF POR1, chloroplastic-like)
- LOC102713609 (protein CHAPERONE-LIKE PROTEIN OF POR1, chloroplastic)

MapMan bin: Coenzyme metabolism > chlorophyll metabolism > chlorophyll biosynthesis > protochlorophyllide oxidoreductase (POR) activities > light-dependent POR chaperone (CPP1)
Identifier: 7.13.1.4.2
Parent bin: Coenzyme metabolism > chlorophyll metabolism > chlorophyll biosynthesis > protochlorophyllide oxidoreductase (POR) activities
